Pathway: Pyrimidine metabolism - Pseudomonas xantholysinigenes
KEGG pathway pxn00240
Organism: Pseudomonas xantholysinigenes (Prokaryotes > Bacteria > other Gammaproteobacteria > Pseudomonas)
Derived from the reference map by orthology, which does not show that the pathway is active here.
Class: Metabolism > Nucleotide metabolism

Pyrimidine degradation, uracil => beta-alanine, thymine => 3-aminoisobutanoate (module M00046, complete in this genome)
1) Uracil <=> 5,6-Dihydrouracil. 5,6-Dihydrouracil + NAD+ <=> Uracil + NADH + H+ (R00977, EC 1.3.1.1). Catalysed by dihydropyrimidine dehydrogenase (NAD+) subunit PreT: HU772_009790; dihydropyrimidine dehydrogenase (NAD+) subunit PreA: preA (HU772_009795).
2) 5,6-Dihydrouracil <=> 3-Ureidopropionate. 5,6-Dihydrouracil + H2O <=> 3-Ureidopropionate (R02269, EC 3.5.2.2). Catalysed by dihydropyrimidinase: hydA (HU772_009785).
3) 3-Ureidopropionate => beta-Alanine. 3-Ureidopropionate + H2O <=> beta-Alanine + CO2 + Ammonia (R00905, EC 3.5.1.6). Catalysed by beta-ureidopropionase / N-carbamoyl-L-amino-acid hydrolase: HU772_009775.
4) New starting compound: Thymine <=> (R)-5,6-Dihydrothymine. (R)-5,6-Dihydrothymine + NAD+ <=> Thymine + NADH + H+ (R11026, EC 1.3.1.1). Catalysed by dihydropyrimidine dehydrogenase (NAD+) subunit PreT: HU772_009790; dihydropyrimidine dehydrogenase (NAD+) subunit PreA: preA.
5) (R)-5,6-Dihydrothymine <=> (R)-3-Ureidoisobutyrate. (R)-5,6-Dihydrothymine + H2O <=> (R)-3-Ureidoisobutyrate (R03055, EC 3.5.2.2). Catalysed by dihydropyrimidinase: hydA.
6) (R)-3-Ureidoisobutyrate => (R)-3-Amino-2-methylpropanoate. (R)-3-Ureidoisobutyrate + H2O <=> (R)-3-Amino-2-methylpropanoate + CO2 + Ammonia (R04666, EC 3.5.1.6). Catalysed by beta-ureidopropionase / N-carbamoyl-L-amino-acid hydrolase: HU772_009775.

Pyrimidine deoxyribonucleotide biosynthesis, UDP => dTTP (module M00938, complete in this genome)
1) UDP => dUDP. dUDP + Thioredoxin disulfide + H2O <=> Thioredoxin + UDP (R02018, EC 1.17.4.1). Catalysed by ribonucleoside-diphosphate reductase alpha chain: HU772_006075; ribonucleoside-diphosphate reductase beta chain: HU772_006065.
2) dUDP <=> dUTP. ATP + dUDP <=> ADP + dUTP (R02331, EC 2.7.4.6). Catalysed by nucleoside-diphosphate kinase: ndk (HU772_020405).
3) dUTP => dUMP. dUTP + H2O <=> dUMP + Diphosphate (R02100, EC 3.6.1.23). Catalysed by dUTP diphosphatase: dut (HU772_024335).
4) dUMP => dTMP. dUMP + 5,10-Methylenetetrahydrofolate <=> Dihydrofolate + dTMP (R02101, EC 2.1.1.45). Catalysed by thymidylate synthase: HU772_023570.
5) dTMP => dTDP. ATP + dTMP <=> ADP + dTDP (R02094, EC 2.7.4.9). Catalysed by dTMP kinase: tmk (HU772_007555).
6) dTDP <=> dTTP. ATP + dTDP <=> ADP + dTTP (R02093, EC 2.7.4.6). Catalysed by nucleoside-diphosphate kinase: ndk.

Pyrimidine ribonucleotide biosynthesis, UMP => UDP/UTP,CDP/CTP (module M00052, complete in this genome)
1) UMP <=> UDP. ATP + UMP <=> ADP + UDP (R00158, EC 2.7.4.22). Catalysed by uridylate kinase: pyrH (HU772_018980).
2) UDP <=> UTP. ATP + UDP <=> ADP + UTP (R00156, EC 2.7.4.6). Catalysed by nucleoside-diphosphate kinase: ndk.
3) UTP => CTP. ATP + UTP + Ammonia <=> ADP + Orthophosphate + CTP (R00571, EC 6.3.4.2). Catalysed by CTP synthase: HU772_018900. Alternatively: ATP + UTP + L-Glutamine + H2O <=> ADP + Orthophosphate + CTP + L-Glutamate (R00573, EC 6.3.4.2). Catalysed by CTP synthase: HU772_018900.
4) CTP <=> CDP. ATP + CDP <=> ADP + CTP (R00570, EC 2.7.4.6). Catalysed by nucleoside-diphosphate kinase: ndk.

Deoxyribonucleotide biosynthesis, ADP/GDP/CDP/UDP => dATP/dGTP/dCTP/dUTP (module M00053, complete in this genome)
1) ADP => dADP. dADP + Thioredoxin disulfide + H2O <=> Thioredoxin + ADP (R02017, EC 1.17.4.1). Catalysed by ribonucleoside-diphosphate reductase alpha chain: HU772_006075; ribonucleoside-diphosphate reductase beta chain: HU772_006065.
2) dADP => dATP. ATP + dADP <=> ADP + dATP (R01137, EC 2.7.4.6). Catalysed by nucleoside-diphosphate kinase: ndk.
3) New starting compound: GDP => dGDP. dGDP + Thioredoxin disulfide + H2O <=> GDP + Thioredoxin (R02019, EC 1.17.4.1). Catalysed by ribonucleoside-diphosphate reductase alpha chain: HU772_006075; ribonucleoside-diphosphate reductase beta chain: HU772_006065.
4) dGDP => dGTP. ATP + dGDP <=> ADP + dGTP (R01857, EC 2.7.4.6). Catalysed by nucleoside-diphosphate kinase: ndk.
5) New starting compound: CDP => dCDP. dCDP + Thioredoxin disulfide + H2O <=> Thioredoxin + CDP (R02024, EC 1.17.4.1). Catalysed by ribonucleoside-diphosphate reductase alpha chain: HU772_006075; ribonucleoside-diphosphate reductase beta chain: HU772_006065.
6) dCDP <=> dCTP. ATP + dCDP <=> ADP + dCTP (R02326, EC 2.7.4.6). Catalysed by nucleoside-diphosphate kinase: ndk.
7) New starting compound: UDP => dUDP. Reaction R02018 (HU772_006075, HU772_006065), as in step 1 of module M00938.
8) dUDP <=> dUTP. Reaction R02331 (ndk), as in step 2 of module M00938.

De novo pyrimidine biosynthesis, glutamine (+ PRPP) => UMP (module M00051, partly present)
1) L-Glutamine => Carbamoyl phosphate. 2 ATP + L-Glutamine + HCO3- + H2O <=> 2 ADP + Orthophosphate + L-Glutamate + Carbamoyl phosphate (R00575, EC 6.3.5.5). Catalysed by carbamoyl-phosphate synthase large subunit: carB (HU772_003445); carbamoyl-phosphate synthase small subunit: carA (HU772_003440).
2) Carbamoyl phosphate => N-Carbamoyl-L-aspartate. Carbamoyl phosphate + L-Aspartate <=> Orthophosphate + N-Carbamoyl-L-aspartate (R01397, EC 2.1.3.2). Catalysed by aspartate carbamoyltransferase catalytic subunit: HU772_022840.
3) N-Carbamoyl-L-aspartate <=> (S)-Dihydroorotate. (S)-Dihydroorotate + H2O <=> N-Carbamoyl-L-aspartate (R01993, EC 3.5.2.3). Catalysed by dihydroorotase: pyrC (HU772_005680), HU772_012240, HU772_022845.
4) (S)-Dihydroorotate <=> Orotate. (S)-Dihydroorotate + Quinone <=> Orotate + Hydroquinone (R01868, EC 1.3.5.2). Catalysed by dihydroorotate dehydrogenase: HU772_008060.
5) Orotate + 5-Phospho-alpha-D-ribose 1-diphosphate <=> Orotidine 5'-phosphate. Orotidine 5'-phosphate + Diphosphate <=> Orotate + 5-Phospho-alpha-D-ribose 1-diphosphate (R01870, EC 2.4.2.10). Catalysed by orotate phosphoribosyltransferase: pyrE (HU772_024370).
6) Orotidine 5'-phosphate => UMP. Orotidine 5'-phosphate <=> UMP + CO2 (R00965, EC 4.1.1.23). Catalysed by orotidine-5'-phosphate decarboxylase: pyrF (HU772_007010).

Further reactions
  Uracil => UMP. UMP + Diphosphate <=> Uracil + 5-Phospho-alpha-D-ribose 1-diphosphate (R00966, EC 2.4.2.9). Catalysed by uracil phosphoribosyltransferase: upp (HU772_020940); pyrimidine operon attenuation protein / uracil phosphoribosyltransferase: pyrR (HU772_022835).
  UMP => Uridine. UMP + H2O <=> Uridine + Orthophosphate (R00963, EC 3.1.3.5). Catalysed by 5'-nucleotidase: HU772_014855; 5'/3'-nucleotidase: surE (HU772_018850).
  UMP => Uracil. UMP + H2O <=> Uracil + D-Ribose 5-phosphate (R12955, EC 3.2.2.10). Catalysed by pyrimidine/purine-5'-nucleotide nucleosidase: ppnN (HU772_014845).
  Uridine <=> Uracil. Uridine + Orthophosphate <=> Uracil + alpha-D-Ribose 1-phosphate (R01876, EC 2.4.2.2). Catalysed by purine/pyrimidine-nucleoside phosphorylase: HU772_016570.
  dUMP => dUDP. ATP + dUMP <=> ADP + dUDP (R02098, EC 2.7.4.9). Catalysed by dTMP kinase: tmk.
  dUMP => Deoxyuridine. dUMP + H2O <=> Deoxyuridine + Orthophosphate (R02102, EC 3.1.3.5). Catalysed by 5'-nucleotidase: HU772_014855; 5'/3'-nucleotidase: surE.
  dTMP => Thymidine. dTMP + H2O <=> Thymidine + Orthophosphate (R01569, EC 3.1.3.5). Catalysed by 5'-nucleotidase: HU772_014855; 5'/3'-nucleotidase: surE.
  dTMP => Thymine. dTMP + H2O <=> Thymine + 2-Deoxy-D-ribose 1-phosphate (R12956, EC 3.2.2.10). Catalysed by pyrimidine/purine-5'-nucleotide nucleosidase: ppnN.
  Thymidine <=> Thymine + 2-Deoxy-D-ribose 1-phosphate. Thymidine + Orthophosphate <=> Thymine + 2-Deoxy-D-ribose 1-phosphate (R01570, EC 2.4.2.2). Catalysed by purine/pyrimidine-nucleoside phosphorylase: HU772_016570.
  dTTP => dTMP. dTTP + H2O <=> dTMP + Diphosphate (R11323, EC 3.6.1.9, 3.6.1.-). Catalysed by nucleoside triphosphate diphosphatase: mazG (HU772_006210); nucleoside triphosphate pyrophosphatase: HU772_020125.
  UTP => UMP. UTP + H2O <=> UMP + Diphosphate (R00662, EC 3.6.1.9, 3.6.1.-). Catalysed by nucleoside triphosphate diphosphatase: mazG; nucleoside triphosphate pyrophosphatase: HU772_020125; UTP pyrophosphatase: HU772_022640.
  CTP => CMP. CTP + H2O <=> CMP + Diphosphate (R00515, EC 3.6.1.9, 3.6.1.-). Catalysed by nucleoside triphosphate diphosphatase: mazG; nucleoside triphosphate pyrophosphatase: HU772_020125.
  CMP => Cytosine. CMP + H2O <=> Cytosine + D-Ribose 5-phosphate (R00510, EC 3.2.2.10). Catalysed by pyrimidine/purine-5'-nucleotide nucleosidase: ppnN.
  Cytosine => Uracil. Cytosine + H2O <=> Uracil + Ammonia (R00974, EC 3.5.4.1). Catalysed by cytosine/creatinine deaminase: HU772_013580; cytosine/creatinine deaminase: HU772_011220.
  Cytosine <=> Cytidine. Cytidine + Orthophosphate <=> Cytosine + alpha-D-Ribose 1-phosphate (R02296, EC 2.4.2.2). Catalysed by purine/pyrimidine-nucleoside phosphorylase: HU772_016570.
  CMP => Cytidine. CMP + H2O <=> Cytidine + Orthophosphate (R00511, EC 3.1.3.5). Catalysed by 5'-nucleotidase: HU772_014855; 5'/3'-nucleotidase: surE.
  CMP <=> CDP. ATP + CMP <=> ADP + CDP (R00512, EC 2.7.4.25). Catalysed by CMP/dCMP kinase: cmk (HU772_006800).
  dCMP => Deoxycytidine. dCMP + H2O <=> Deoxycytidine + Orthophosphate (R01664, EC 3.1.3.5). Catalysed by 5'-nucleotidase: HU772_014855; 5'/3'-nucleotidase: surE.
  dCMP <=> dCDP. ATP + dCMP <=> ADP + dCDP (R01665, EC 2.7.4.25). Catalysed by CMP/dCMP kinase: cmk.
  2'-Deoxy-5-hydroxymethylcytidine-5'-diphosphate => 2'-Deoxy-5-hydroxymethylcytidine-5'-triphosphate. 2'-Deoxy-5-hydroxymethylcytidine-5'-diphosphate + ATP <=> 2'-Deoxy-5-hydroxymethylcytidine-5'-triphosphate + ADP (R00139, EC 2.7.4.6). Catalysed by nucleoside-diphosphate kinase: ndk.
  dCTP => dUTP. dCTP + H2O <=> dUTP + Ammonia (R02325, EC 3.5.4.13). Catalysed by dCTP deaminase: dcd (HU772_005755).
  5-Methylcytosine => Thymine. 5-Methylcytosine + H2O <=> Thymine + Ammonia (R01411, EC 3.5.4.1). Catalysed by cytosine/creatinine deaminase: HU772_013580; cytosine/creatinine deaminase: HU772_011220.
  3'-UMP => Uridine. 3'-UMP + H2O <=> Uridine + Orthophosphate (R01877, EC 3.1.3.6). Catalysed by 5'/3'-nucleotidase: surE.
  3'-CMP => Cytidine. 3'-CMP + H2O <=> Cytidine + Orthophosphate (R02370, EC 3.1.3.6). Catalysed by 5'/3'-nucleotidase: surE.

Compounds on the reference map, across all species
UDP; DNA; RNA; CMP; CTP; L-Glutamine; UTP; Urea; beta-Alanine; UMP; Uracil; CDP; 5-Phospho-alpha-D-ribose 1-diphosphate; Carbamoyl phosphate; Thymine; Thymidine; 3-Oxopropanoate; dCMP; Orotate; Uridine; (S)-Dihydroorotate; dTDP; dTMP; dUMP; Cytosine; Malonate; 5,6-Dihydrouracil; N-Carbamoyl-L-aspartate; dCTP; dTTP; dUTP; Cytidine; Deoxyuridine; 2-Deoxy-D-ribose 1-phosphate; dCDP; Barbiturate; Deoxycytidine; 3',5'-Cyclic CMP; 3-Hydroxypropanoate; Orotidine 5'-phosphate; Pseudouridine 5'-phosphate; (R)-3-Amino-2-methylpropanoate; dUDP; 3'-UMP; Carbamate; Pseudouridine; Methylmalonate; 2',3'-Cyclic CMP; 2',3'-Cyclic UMP; 5-Methylcytosine; 3-Ureidopropionate; 5-Hydroxymethyldeoxycytidylate; 5-Methylbarbiturate; 3'-CMP; P1,P4-Bis(5'-uridyl) tetraphosphate; 2'-Deoxy-5-hydroxymethylcytidine-5'-diphosphate; 2'-Deoxy-5-hydroxymethylcytidine-5'-triphosphate; 3-Oxo-3-ureidopropanoate; (Z)-3-Ureidoacrylate peracid; (Z)-3-Peroxyaminoacrylate; Aminoacrylate; Ureidoacrylate; 3-Oxo-3-ureidoisobutyrate; (R)-5,6-Dihydrothymine; (R)-3-Ureidoisobutyrate; 3',5'-Cyclic UMP

Modules complete in this genome
  Pyrimidine degradation, uracil => beta-alanine, thymine => 3-aminoisobutanoate (M00046)
  Pyrimidine ribonucleotide biosynthesis, UMP => UDP/UTP,CDP/CTP (M00052)
  Deoxyribonucleotide biosynthesis, ADP/GDP/CDP/UDP => dATP/dGTP/dCTP/dUTP (M00053)
  Pyrimidine deoxyribonucleotide biosynthesis, UDP => dTTP (M00938)

Related pathways
  Pentose phosphate pathway; Arginine biosynthesis; Alanine, aspartate and glutamate metabolism; Valine, leucine and isoleucine degradation; beta-Alanine metabolism
